Inositol phosphate metabolism - Staphylothermus marinus
KEGG pathway smr00562
Organism: Staphylothermus marinus (Prokaryotes > Archaea > Thermoproteota > Staphylothermus)
The steps and any description are KEGG's general ones. This genome's genes are matched to them by orthology.
Class: Metabolism > Carbohydrate metabolism

## Reactions
1D-myo-Inositol 3-phosphate => myo-Inositol. 1D-myo-Inositol 3-phosphate + H2O <=> myo-Inositol + Orthophosphate (R01187, EC 3.1.3.25). Catalysed by myo-inositol-1(or 4)-monophosphatase: Smar_0548.
Inositol 1-phosphate => myo-Inositol. Inositol 1-phosphate + H2O <=> myo-Inositol + Orthophosphate (R01185, EC 3.1.3.25). Catalysed by myo-inositol-1(or 4)-monophosphatase: Smar_0548.
Glycerone phosphate => D-Glyceraldehyde 3-phosphate. D-Glyceraldehyde 3-phosphate <=> Glycerone phosphate (R01015, EC 5.3.1.1). Catalysed by triosephosphate isomerase (TIM): Smar_0901.
myo-Inositol 4-phosphate => myo-Inositol. myo-Inositol 4-phosphate + H2O <=> myo-Inositol + Orthophosphate (R01186, EC 3.1.3.25). Catalysed by myo-inositol-1(or 4)-monophosphatase: Smar_0548.
D-Glucose 6-phosphate <=> 1D-myo-Inositol 3-phosphate (R07324, EC 5.5.1.4). Catalysed by myo-inositol-1-phosphate synthase: Smar_0298.
